EMBL GEMs Curtobacterium pusillum AA3: Glycolysis / Gluconeogenesis
Organism: Curtobacterium pusillum AA3
20 reactions and 31 genes.
The model file names no subsystems; reactions are grouped by the subsystem or pathway that their identifiers have in BiGG, VMH, KEGG or MetaCyc, so a group may be only a fragment of its pathway.

- Ethanol + NADP+ <-> Acetaldehyde + H+ + NADPH in the cytosol. Alcohol dehydrogenase (ethanol, NADP) (EC 1.1.1.1, 1.1.1.184, 1.1.1.2), encoded by WP_079237856.1.
- D-Glycerate 2-phosphate <-> H2O + Phosphoenolpyruvate in the cytosol. Enolase (EC 4.2.1.11), encoded by WP_079238360.1 or WP_096897641.1.
- ADP + H+ + Phosphoenolpyruvate -> ATP + Pyruvate in the cytosol. Pyruvate kinase (EC 2.7.1.40), encoded by WP_079235781.1 or WP_079236141.1.
- D-Fructose 1,6-bisphosphate <-> Dihydroxyacetone phosphate + Glyceraldehyde 3-phosphate in the cytosol. Fructose-bisphosphate aldolase (EC 4.1.2.13), encoded by WP_079238383.1 or WP_079239088.1.
- Dihydroxyacetone phosphate <-> Glyceraldehyde 3-phosphate in the cytosol. Triose-phosphate isomerase (EC 5.3.1.1), encoded by WP_079236117.1 or WP_079238700.1 or WP_079238907.1.
- Glyceraldehyde 3-phosphate + NAD+ + Phosphate <-> 3-Phospho-D-glyceroyl phosphate + H+ + NADH in the cytosol. Glyceraldehyde-3-phosphate dehydrogenase (EC 1.2.1.59), encoded by WP_079236118.1 or WP_079237070.1 or WP_079238477.1.
- 3-Phospho-D-glyceroyl phosphate + H+ + NADPH -> Glyceraldehyde 3-phosphate + NADP+ + Phosphate in the cytosol. Glyceraldehyde-3-phosphate dehydrogenase (NAD(P)+) (phosphorylating) (EC 1.2.1.59), encoded by WP_079238477.1.
- 3-Phospho-D-glycerate + ATP <-> 3-Phospho-D-glyceroyl phosphate + ADP in the cytosol. Phosphoglycerate kinase (EC 2.7.2.3), encoded by WP_079236117.1.
- D-Fructose 1,6-bisphosphate + H2O -> D-Fructose 6-phosphate + Phosphate in the cytosol. Fructose-bisphosphatase (EC 3.1.3.11), encoded by WP_079236299.1 or WP_079237069.1.
- Beta D glucose 6 phosphate <-> D-Fructose 6-phosphate in the cytosol. Glucose 6 phosphate isomerase (EC 5.3.1.9), encoded by WP_079236111.1.
- D-Glucose 6-phosphate <-> D-Fructose 6-phosphate in the cytosol. Glucose-6-phosphate isomerase (EC 5.3.1.9), encoded by WP_079236111.1 or WP_079236966.1.
- NAD+ + Dihydrolipolprotein -> H+ + NADH + Lipoylprotein in the cytosol. Glycine-cleavage complex (EC 1.8.1.4), encoded by WP_079235866.1.
- ATP + D-Glucose -> ADP + D-Glucose 6-phosphate + H+ in the cytosol. Hexokinase (D-glucose:ATP) (EC 2.7.1.2), encoded by WP_079236035.1 or WP_079237779.1 or WP_079238825.1.
- GTP + Oxaloacetate -> CO2 + GDP + Phosphoenolpyruvate in the cytosol. PEPCK re (EC 4.1.1.32), encoded by WP_079237071.1.
- D-Glycerate 2-phosphate <-> 3-Phospho-D-glycerate in the cytosol. Phosphoglycerate mutase (EC 5.4.2.12), encoded by WP_079236607.1 or WP_079236866.1 or WP_079236943.1 or WP_079237255.1 or WP_079238231.1.
- Glycogen -> Branching glycogen in the cytosol. 1,4-alpha-glucan branching enzyme (glycogen -> bglycogen) (EC 2.4.1.18), encoded by WP_099051977.1.
- Branching glycogen -> Glycogen in the cytosol. Glycogen debranching enzyme (bglycogen -> glycogen) (EC 2.4.1.18), encoded by WP_079238513.1.
- Glycogen + Phosphate -> D-Glucose 1-phosphate in the cytosol. Glycogen phosphorylase, encoded by WP_099051977.1.
- ATP + D-Glucose 1-phosphate + H+ -> ADPglucose + Diphosphate in the cytosol. Glucose-1-phosphate adenylyltransferase (EC 2.7.7.27), encoded by WP_079236095.1 or WP_079237168.1.
- ADPglucose -> ADP + Glycogen + H+ in the cytosol. Glycogen synthase (ADPGlc) (EC 2.4.1.21), no gene assigned.

Genes: WP_079237856.1, WP_079238360.1, WP_096897641.1, WP_079238383.1, WP_079239088.1, WP_079236299.1, WP_079237069.1, WP_079236111.1, WP_079236118.1, WP_079237070.1, WP_079238477.1, WP_079235866.1, WP_099051977.1, WP_079238513.1, WP_079236095.1, WP_079237168.1, WP_079236035.1, WP_079237779.1, WP_079238825.1, WP_079237071.1, WP_079236966.1, WP_079236117.1, WP_079236607.1, WP_079236866.1, WP_079236943.1, WP_079237255.1, WP_079238231.1, WP_079235781.1, WP_079236141.1, WP_079238700.1, WP_079238907.1